A KEGG organism pathway
Organism: Xanthomonas vesicatoria (Prokaryotes > Bacteria > other Gammaproteobacteria > Xanthomonas)
The steps and any description are KEGG's general ones. This genome's genes are matched to them by orthology.

[Reaction sequence 1]
Step 1: Phosphoenolpyruvate + D-Erythrose 4-phosphate => 2-Dehydro-3-deoxy-D-arabino-heptonate 7-phosphate. Phosphoenolpyruvate + D-Erythrose 4-phosphate + H2O <=> 2-Dehydro-3-deoxy-D-arabino-heptonate 7-phosphate + Orthophosphate (R01826, EC 2.5.1.54). Catalysed by 3-deoxy-7-phosphoheptulonate synthase: BJD12_15345, BJD12_17950.
Step 2: 2-Dehydro-3-deoxy-D-arabino-heptonate 7-phosphate => 3-Dehydroquinate. 2-Dehydro-3-deoxy-D-arabino-heptonate 7-phosphate <=> 3-Dehydroquinate + Orthophosphate (R03083, EC 4.2.3.4). Catalysed by 3-dehydroquinate synthase: BJD12_05960.
Step 3: 3-Dehydroquinate <=> 3-Dehydroshikimate. 3-Dehydroquinate <=> 3-Dehydroshikimate + H2O (R03084, EC 4.2.1.10). Catalysed by 3-dehydroquinate dehydratase I: BJD12_11710; 3-dehydroquinate dehydratase II: BJD12_15300.
Step 4: 3-Dehydroshikimate <=> Shikimate. Shikimate + NADP+ <=> 3-Dehydroshikimate + NADPH + H+ (R02413, EC 1.1.1.25). Catalysed by shikimate dehydrogenase: BJD12_10895.
Step 5: Shikimate => Shikimate 3-phosphate. ATP + Shikimate <=> ADP + Shikimate 3-phosphate (R02412, EC 2.7.1.71). Catalysed by shikimate kinase: aroK (BJD12_05955).
Step 6: Shikimate 3-phosphate <=> 5-O-(1-Carboxyvinyl)-3-phosphoshikimate. Phosphoenolpyruvate + Shikimate 3-phosphate <=> Orthophosphate + 5-O-(1-Carboxyvinyl)-3-phosphoshikimate (R03460, EC 2.5.1.19). Catalysed by 3-phosphoshikimate 1-carboxyvinyltransferase: BJD12_21590.
Step 7: 5-O-(1-Carboxyvinyl)-3-phosphoshikimate => Chorismate. 5-O-(1-Carboxyvinyl)-3-phosphoshikimate <=> Chorismate + Orthophosphate (R01714, EC 4.2.3.5). Catalysed by chorismate synthase: BJD12_04480.

[Reaction sequence 2]
Step 1: Chorismate => Anthranilate. Chorismate + Ammonia <=> Anthranilate + Pyruvate + H2O (R00985, EC 4.1.3.27). Catalysed by anthranilate synthase component I: BJD12_15025; anthranilate synthase component II: BJD12_15040. Alternatively: Chorismate + L-Glutamine <=> Anthranilate + Pyruvate + L-Glutamate (R00986, EC 4.1.3.27). Catalysed by anthranilate synthase component I: BJD12_15025; anthranilate synthase component II: BJD12_15040.
Step 2: Anthranilate <=> N-(5-Phospho-D-ribosyl)anthranilate. N-(5-Phospho-D-ribosyl)anthranilate + Diphosphate <=> Anthranilate + 5-Phospho-alpha-D-ribose 1-diphosphate (R01073, EC 2.4.2.18). Catalysed by anthranilate phosphoribosyltransferase: BJD12_15050.
Step 3: N-(5-Phospho-D-ribosyl)anthranilate <=> 1-(2-Carboxyphenylamino)-1-deoxy-D-ribulose 5-phosphate (R03509, EC 5.3.1.24). Catalysed by phosphoribosylanthranilate isomerase: BJD12_04450.
Step 4: 1-(2-Carboxyphenylamino)-1-deoxy-D-ribulose 5-phosphate <=> Indoleglycerol phosphate. 1-(2-Carboxyphenylamino)-1-deoxy-D-ribulose 5-phosphate <=> Indoleglycerol phosphate + CO2 + H2O (R03508, EC 4.1.1.48). Catalysed by indole-3-glycerol phosphate synthase: trpC (BJD12_15055).
Step 5: Indoleglycerol phosphate <=> L-Tryptophan. L-Serine + Indoleglycerol phosphate <=> L-Tryptophan + D-Glyceraldehyde 3-phosphate + H2O (R02722, EC 4.2.1.20). Catalysed by tryptophan synthase alpha chain: BJD12_04430; tryptophan synthase beta chain: BJD12_04440.

[Reaction sequence 3]
Step 1: Chorismate <=> Prephenate (R01715, EC 5.4.99.5). Catalysed by chorismate mutase: BJD12_09130; chorismate mutase / prephenate dehydratase: BJD12_21585.
Step 2: Prephenate => Phenylpyruvate. Prephenate <=> Phenylpyruvate + H2O + CO2 (R01373, EC 4.2.1.51). Catalysed by chorismate mutase / prephenate dehydratase: BJD12_21585.
Step 3: Phenylpyruvate <=> L-Phenylalanine. L-Phenylalanine + 2-Oxoglutarate <=> Phenylpyruvate + L-Glutamate (R00694, EC 2.6.1.57, 2.6.1.9). Catalysed by histidinol-phosphate aminotransferase: BJD12_00575, BJD12_08085, BJD12_21450; aromatic-amino-acid transaminase: BJD12_13110.

[Reaction sequence 4]
Step 1: Chorismate <=> Prephenate. Reaction R01715 (BJD12_09130, BJD12_21585), as in step 1 of reaction sequence 3.
Step 2: Prephenate <=> 3-(4-Hydroxyphenyl)pyruvate. Prephenate + NAD+ <=> 3-(4-Hydroxyphenyl)pyruvate + CO2 + NADH + H+ (R01728, EC 1.3.1.12). Catalysed by prephenate dehydrogenase: BJD12_20965.
Step 3: 3-(4-Hydroxyphenyl)pyruvate <=> L-Tyrosine. L-Tyrosine + 2-Oxoglutarate <=> 3-(4-Hydroxyphenyl)pyruvate + L-Glutamate (R00734, EC 2.6.1.57, 2.6.1.9). Catalysed by histidinol-phosphate aminotransferase: BJD12_00575, BJD12_08085, BJD12_21450; aromatic-amino-acid transaminase: BJD12_13110.

[Further reactions]
- Prephenate => L-Arogenate. Oxaloacetate + L-Arogenate <=> L-Aspartate + Prephenate (R01731, EC 2.6.1.57). Catalysed by aromatic-amino-acid transaminase: BJD12_13110.
- L-Arogenate => L-Phenylalanine. L-Arogenate <=> L-Phenylalanine + H2O + CO2 (R00691, EC 4.2.1.51). Catalysed by chorismate mutase / prephenate dehydratase: BJD12_21585.
- Chorismate => 3-Hydroxybenzoate. Chorismate <=> 3-Hydroxybenzoate + Pyruvate (R10597, EC 4.1.3.45). Catalysed by chorismate lyase / 3-hydroxybenzoate synthase: BJD12_11200.
- Indoleglycerol phosphate <=> Indole. Indoleglycerol phosphate <=> Indole + D-Glyceraldehyde 3-phosphate (R02340, EC 4.2.1.20). Catalysed by tryptophan synthase alpha chain: BJD12_04430; tryptophan synthase beta chain: BJD12_04440.
- Indole => L-Tryptophan. L-Serine + Indole <=> L-Tryptophan + H2O (R00674, EC 4.2.1.20). Catalysed by tryptophan synthase alpha chain: BJD12_04430; tryptophan synthase beta chain: BJD12_04440.
- L-Phenylalanine => L-Tyrosine. Tetrahydrobiopterin + L-Phenylalanine + Oxygen <=> Dihydrobiopterin + L-Tyrosine + H2O (R01795, EC 1.14.16.1). Catalysed by phenylalanine-4-hydroxylase: BJD12_13435.

The pathway described above: Phenylalanine, tyrosine and tryptophan biosynthesis - Xanthomonas vesicatoria
KEGG pathway xve00400
Class: Metabolism > Amino acid metabolism

[Modules complete in this genome]
- Shikimate pathway, phosphoenolpyruvate + erythrose-4P => chorismate (M00022)
- Tryptophan biosynthesis, chorismate => tryptophan (M00023)
- Phenylalanine biosynthesis, chorismate => phenylpyruvate => phenylalanine (M00024)
- Tyrosine biosynthesis, chorismate => HPP => tyrosine (M00025)
